A KEGG organism pathway
Organism: Nocardiopsis exhalans (Prokaryotes > Bacteria > Actinomycetota > Nocardiopsis)
Projected from a reference pathway through KEGG orthologs, so not all of it need apply to this organism.

[Reactions]
* 1D-myo-Inositol 3-phosphate => myo-Inositol. 1D-myo-Inositol 3-phosphate + H2O <=> myo-Inositol + Orthophosphate (R01187, EC 3.1.3.25). Catalysed by myo-inositol-1(or 4)-monophosphatase: NE857_20685.
* 1-Phosphatidyl-D-myo-inositol => Inositol 1-phosphate. 1-Phosphatidyl-D-myo-inositol + H2O <=> Inositol 1-phosphate + 1,2-Diacyl-sn-glycerol (R03332, EC 3.1.4.3). Catalysed by phospholipase C: sph (NE857_10775).
* Inositol 1-phosphate => myo-Inositol. Inositol 1-phosphate + H2O <=> myo-Inositol + Orthophosphate (R01185, EC 3.1.3.25). Catalysed by myo-inositol-1(or 4)-monophosphatase: NE857_20685.
* 1D-myo-Inositol 3-phosphate => 1-Phosphatidyl-1D-myo-inositol 3-phosphate. 1D-myo-Inositol 3-phosphate + CDP-diacylglycerol <=> 1-Phosphatidyl-1D-myo-inositol 3-phosphate + CMP (R13328, EC 2.7.8.-). Catalysed by phosphatidylinositol phosphate synthase: NE857_11150.
* myo-Inositol 4-phosphate => myo-Inositol. myo-Inositol 4-phosphate + H2O <=> myo-Inositol + Orthophosphate (R01186, EC 3.1.3.25). Catalysed by myo-inositol-1(or 4)-monophosphatase: NE857_20685.
* D-Glucose 6-phosphate <=> 1D-myo-Inositol 3-phosphate (R07324, EC 5.5.1.4). Catalysed by myo-inositol-1-phosphate synthase: NE857_00945, NE857_29865.

This pathway is Inositol phosphate metabolism - Nocardiopsis exhalans.
KEGG pathway nex00562
Class: Metabolism > Carbohydrate metabolism
